Chorismate biosynthesis in Pseudomonas knackmussii B13

Class: Metabolic intermediate biosynthesis. Proteins placed by automatic annotation (unreviewed entries).

Sub-pathway: chorismate from D-erythrose 4-phosphate and phosphoenolpyruvate
Step 1 of 7: 3-deoxy-7-phosphoheptulonate synthase (EC 2.5.1.54). Genes: arof1 (PKB_0664, A0A024HBZ7), arof3 (PKB_1929, A0A024HF64)
  D-erythrose 4-phosphate + phosphoenolpyruvate + H2O = 7-phospho-2-dehydro-3-deoxy-D-arabino-heptonate + phosphate [RHEA:14717]
Step 2 of 7: 3-dehydroquinate synthase (EC 4.2.3.4). Genes: aroB (PKB_5345, A0A024HQ53)
  7-phospho-2-dehydro-3-deoxy-D-arabino-heptonate = 3-dehydroquinate + phosphate [RHEA:21968]
Step 3 of 7: 3-dehydroquinate dehydratase (EC 4.2.1.10). Genes: aroQ2 (PKB_2853, A0A024HGP0), aroQ1 (PKB_5165, A0A024HPX1)
  3-dehydroquinate = 3-dehydroshikimate + H2O [RHEA:21096]
Step 4 of 7: shikimate dehydrogenase (NADP(+)) (EC 1.1.1.25). Genes: aroe1 (PKB_0025, A0A024H9Z8), aroe3 (PKB_2854, A0A024HH53)
  shikimate + NADP(+) = 3-dehydroshikimate + NADPH + H(+) [RHEA:17737]
Step 5 of 7: shikimate kinase (EC 2.7.1.71). Genes: aroK (PKB_5346, A0A024HQD5)
  shikimate + ATP = 3-phosphoshikimate + ADP + H(+) [RHEA:13121]
Step 6 of 7: 3-phosphoshikimate 1-carboxyvinyltransferase (EC 2.5.1.19). Genes: aroA (PKB_3903, A0A024HL27)
  3-phosphoshikimate + phosphoenolpyruvate = 5-O-(1-carboxyvinyl)-3-phosphoshikimate + phosphate [RHEA:21256]
Step 7 of 7: chorismate synthase (EC 4.2.3.5). Genes: aroC (PKB_1886, A0A024HEF8)
  5-O-(1-carboxyvinyl)-3-phosphoshikimate = chorismate + phosphate [RHEA:21020]
